DNA replication in Paracidovorax anthurii

Class: Genetic information processing. Proteins placed by automatic annotation (unreviewed entries).

Member: ribonucleoside-diphosphate reductase (EC 1.17.4.1). Genes: AX018_1003123 (A0A328ZIX0), AX018_1003124 (A0A328ZMG4)
  a 2'-deoxyribonucleoside 5'-diphosphate + [thioredoxin]-disulfide + H2O = a ribonucleoside 5'-diphosphate + [thioredoxin]-dithiol [RHEA:23252]
